Histidine metabolism in Dysosmobacter welbionis
Subsystem of 2093857.46 (emmamglass/ProbioticsAndWomensHealth), a genome-scale metabolic model of Dysosmobacter welbionis. It holds 10 reactions and 11 genes.
The model file names no subsystems; reactions are grouped by the subsystem or pathway that their identifiers have in BiGG, VMH, KEGG or MetaCyc, so a group may be only a fragment of its pathway.
Gene identifiers with a prefix, such as obj:EIO64_06450, appear to be sequence matches in KEGG and can belong to other species.

- ATP + PRPP -> PPi + H+ + Phosphoribosyl-ATP in the cytosol. Phosphoribosyladenosine Triphosphate:Pyrophosphate Phosphoribosyltransferase (EC 2.4.2.17), encoded by obj:EIO64_06450.
- Phosphoribosyl-ATP + H2O -> Phosphoribosyl-AMP + PPi + 2 H+ in the cytosol. Phosphoribosyl-Atp Pyrophosphatase (EC 3.6.1.31), encoded by obj:EIO64_06405 or vff:VITFI_CDS0187.
- H2O + Phosphoribosyl-AMP <-> phosphoribosylformiminoaicar-phosphate in the cytosol. 1-(5-phospho-D-ribosyl)-AMP 1,6-hydrolase (EC 3.5.4.19), encoded by obj:EIO64_06405 or vff:VITFI_CDS0187.
- phosphoribosylformiminoaicar-phosphate <-> phosphoribulosylformimino-AICAR-phosphate in the cytosol. 1-(5-Phosphoribosyl)-5-[(5-Phosphoribosylamino)Methylideneamino]Imidazole-4-Carboxamide Ketol-Isomerase (EC 5.3.1.16), encoded by obj:EIO64_06415.
- L-Glutamine + phosphoribulosylformimino-AICAR-phosphate -> L-Glutamate + H+ + D-erythro-imidazol-glycerol-phosphate + AICAR in the cytosol. GLUTAMIDOTRANS-RXN (EC 2.4.2.-, 4.1.3.-, 4.3.2.10), encoded by obj:EIO64_06430 or obj:EIO64_06410.
- L-Glutamate + imidazole acetol-phosphate <-> 2-Oxoglutarate + L-histidinol-phosphate in the cytosol. 5-Amino-2-oxopentanoate:2-oxoglutarate aminotransferase (EC 2.6.1.9), encoded by obj:EIO64_06440.
- L-histidinol-phosphate + H2O -> Phosphate + L-Histidinol in the cytosol. HISTIDPHOS-RXN (EC 3.1.3.15), encoded by ova:OBV_00730 or obj:EIO64_06400.
- L-Histidinol + NAD <-> NADH + H+ + L-Histidinal in the cytosol. Histidinol dehydrogenase (EC 1.1.1.23), encoded by fpa:FPR_17560.
- L-Histidinal + H2O + NAD <-> L-Histidine + NADH + 2 H+ in the cytosol. Histidinal dehydrogenase (EC 1.1.1.23), encoded by fpa:FPR_17560.
- D-erythro-imidazol-glycerol-phosphate -> imidazole acetol-phosphate + H2O in the cytosol. D-erythro-1-(Imidazol-4-yl)glycerol 3-phosphate hydro-lyase (EC 4.2.1.19), encoded by obj:EIO64_06435.